L-histidine biosynthesis in Thermovibrio guaymasensis

Class: Amino-acid biosynthesis. Proteins placed by automatic annotation (unreviewed entries).

Sub-pathway: L-histidine from 5-phospho-alpha-D-ribose 1-diphosphate
Step 1 of 9: ATP phosphoribosyltransferase (EC 2.4.2.17). Genes: hisG (C7457_0723, A0A420W942)
  1-(5-phospho-beta-D-ribosyl)-ATP + diphosphate = 5-phospho-alpha-D-ribose 1-diphosphate + ATP [RHEA:18473]
Step 2 of 9: phosphoribosyl-ATP diphosphatase (EC 3.6.1.31). Genes: hisE (C7457_0801, A0A420W9E9)
  1-(5-phospho-beta-D-ribosyl)-ATP + H2O = 1-(5-phospho-beta-D-ribosyl)-5'-AMP + diphosphate + H(+) [RHEA:22828]
Step 3 of 9: phosphoribosyl-AMP cyclohydrolase (EC 3.5.4.19); phosphoribosyl-ATP diphosphatase (EC 3.6.1.31). Genes: hisI (C7457_0800, A0A420W9A1)
  1-(5-phospho-beta-D-ribosyl)-5'-AMP + H2O = 1-(5-phospho-beta-D-ribosyl)-5-[(5-phospho-beta-D-ribosylamino)methylideneamino]imidazole-4-carboxamide [RHEA:20049]
  1-(5-phospho-beta-D-ribosyl)-ATP + H2O = 1-(5-phospho-beta-D-ribosyl)-5'-AMP + diphosphate + H(+) [RHEA:22828]
Step 4 of 9: 1-(5-phosphoribosyl)-5-[(5-phosphoribosylamino)methylideneamino]imidazole-4-carboxamide isomerase (EC 5.3.1.16). Genes: hisA (C7457_1386, A0A420W637)
  1-(5-phospho-beta-D-ribosyl)-5-[(5-phospho-beta-D-ribosylamino)methylideneamino]imidazole-4-carboxamide = 5-[(5-phospho-1-deoxy-D-ribulos-1-ylimino)methylamino]-1-(5-phospho-beta-D-ribosyl)imidazole-4-carboxamide [RHEA:15469]
Step 5 of 9: imidazole glycerol-phosphate synthase (EC 4.3.2.10). Genes: hisF (C7457_1415, A0A420W625)
  5-[(5-phospho-1-deoxy-D-ribulos-1-ylimino)methylamino]-1-(5-phospho-beta-D-ribosyl)imidazole-4-carboxamide + L-glutamine = D-erythro-1-(imidazol-4-yl)glycerol 3-phosphate + 5-amino-1-(5-phospho-beta-D-ribosyl)imidazole-4-carboxamide + L-glutamate + H(+) [RHEA:24793]
Step 5 of 9: imidazole glycerol-phosphate synthase (EC 4.3.2.10); glutaminase (EC 3.5.1.2). Genes: hisH (C7457_1006, A0A420W9Z8)
  5-[(5-phospho-1-deoxy-D-ribulos-1-ylimino)methylamino]-1-(5-phospho-beta-D-ribosyl)imidazole-4-carboxamide + L-glutamine = D-erythro-1-(imidazol-4-yl)glycerol 3-phosphate + 5-amino-1-(5-phospho-beta-D-ribosyl)imidazole-4-carboxamide + L-glutamate + H(+) [RHEA:24793]
  L-glutamine + H2O = L-glutamate + NH4(+) [RHEA:15889]
Step 6 of 9: imidazoleglycerol-phosphate dehydratase (EC 4.2.1.19). Genes: hisB (C7457_1563, A0A420W5Z4)
  D-erythro-1-(imidazol-4-yl)glycerol 3-phosphate = 3-(imidazol-4-yl)-2-oxopropyl phosphate + H2O [RHEA:11040]
Step 7 of 9: histidinol-phosphate transaminase (EC 2.6.1.9). Genes: hisC (C7457_0526, A0A420W8K4)
  L-histidinol phosphate + 2-oxoglutarate = 3-(imidazol-4-yl)-2-oxopropyl phosphate + L-glutamate [RHEA:23744]
Step 9 of 9: histidinol dehydrogenase (EC 1.1.1.23). Genes: hisD (C7457_1117, A0A420W6G6)
  L-histidinol + 2 NAD(+) + H2O = L-histidine + 2 NADH + 3 H(+) [RHEA:20641]

Not placed at a step:
Other members. Genes: hisZ (C7457_1381, A0A420W5W8)
